L-methionine biosynthesis via de novo pathway in Qipengyuania vulgaris

Class: Amino-acid biosynthesis. Proteins placed by automatic annotation (unreviewed entries).

Sub-pathway: L-homocysteine from O-succinyl-L-homoserine
Step 1 of 1. Genes: metZ (GRI69_01245, A0A844XN67)
  O-succinyl-L-homoserine + hydrogen sulfide = L-homocysteine + succinate [RHEA:27826]

Sub-pathway: L-homoserine from L-aspartate
Step 1 of 3: aspartate kinase (EC 2.7.2.4). Genes: GRI69_11020 (A0A844XU84)
  L-aspartate + ATP = 4-phospho-L-aspartate + ADP [RHEA:23776]
Step 2 of 3: aspartate-semialdehyde dehydrogenase (EC 1.2.1.11). Genes: asd (GRI69_00455, A0A844XMT5)
  L-aspartate 4-semialdehyde + phosphate + NADP(+) = 4-phospho-L-aspartate + NADPH + H(+) [RHEA:24284]

Sub-pathway: O-acetyl-L-homoserine from L-homoserine
Step 1 of 1: homoserine O-acetyltransferase (EC 2.3.1.31). Genes: metXA (GRI69_12090, A0A844XUC7)
  L-homoserine + acetyl-CoA = O-acetyl-L-homoserine + CoA [RHEA:13701]

Not placed at a step:
Other members. Genes: GRI69_07770 (A0A844XQB2)
